Selenocysteinyl-tRNA(Sec) biosynthesis in Pelotomaculum propionicicum

Class: Aminoacyl-tRNA biosynthesis. Proteins placed by automatic annotation (unreviewed entries).

Sub-pathway: L-seryl-tRNA(Sec) from L-serine and tRNA(Sec)
Step 1 of 1: serine--tRNA ligase (EC 6.1.1.11). Genes: serS (Pmgp_00127, A0A4Y7RXM8)
  tRNA(Sec) + L-serine + ATP = L-seryl-tRNA(Sec) + AMP + diphosphate + H(+) [RHEA:42580]
  tRNA(Ser) + L-serine + ATP = L-seryl-tRNA(Ser) + AMP + diphosphate + H(+) [RHEA:12292]

Sub-pathway: selenocysteinyl-tRNA(Sec) from L-seryl-tRNA(Sec) (bacterial route)
Step 1 of 1: L-seryl-tRNA(Sec) selenium transferase (EC 2.9.1.1). Genes: selA (Pmgp_02181, A0A4Y7RPU9)
  L-seryl-tRNA(Sec) + selenophosphate + H(+) = L-selenocysteinyl-tRNA(Sec) + phosphate [RHEA:22728]
